Organism: Arabidopsis thaliana
Source: MapMan bin assignment (MapMan store resource 532)

Component (3):
- BARD1 (breast cancer associated RING 1)
- BRCA1 (breast cancer susceptibility1)
- AT3G15120 (P-loop containing nucleoside triphosphate hydrolases superfamily protein)

MapMan bin: DNA damage response > homologous recombination repair (HR) > BRCC regulatory holo-complex > BRCA1-BARD1 E3 ubiquitin ligase heterodimer
Identifier: 14.3.1.1
Parent bin: DNA damage response > homologous recombination repair (HR) > BRCC regulatory holo-complex
Child terms with annotated genes: DNA damage response > homologous recombination repair (HR) > BRCC regulatory holo-complex > BRCA1-BARD1 E3 ubiquitin ligase heterodimer > component BRCA1/BARD1 (3)
